# One carbon pool by folate - Mycolicibacterium chitae
KEGG pathway mcht00670
Organism: Mycolicibacterium chitae (Prokaryotes > Bacteria > Actinomycetota > Mycolicibacterium)
Genes are placed on KEGG's reference pathway by orthology. The organism may not use every step.
Class: Metabolism > Metabolism of cofactors and vitamins

C1-unit interconversion, prokaryotes (module M00140, partly present)
1) Tetrahydrofolate <=> 5,10-Methylenetetrahydrofolate. 5,10-Methylenetetrahydrofolate + Glycine + H2O <=> Tetrahydrofolate + L-Serine (R00945, EC 2.1.2.1). Catalysed by glycine hydroxymethyltransferase: glyA (MCHIJ_25280).
2) 5,10-Methylenetetrahydrofolate <=> 5,10-Methenyltetrahydrofolate. 5,10-Methylenetetrahydrofolate + NADP+ <=> 5,10-Methenyltetrahydrofolate + NADPH (R01220, EC 1.5.1.5). Catalysed by methylenetetrahydrofolate dehydrogenase (NADP+) / methenyltetrahydrofolate cyclohydrolase: folD (MCHIJ_51660).
3) 5,10-Methenyltetrahydrofolate <=> 10-Formyltetrahydrofolate. 5,10-Methenyltetrahydrofolate + H2O <=> 10-Formyltetrahydrofolate + H+ (R01655, EC 3.5.4.9). Catalysed by methylenetetrahydrofolate dehydrogenase (NADP+) / methenyltetrahydrofolate cyclohydrolase: folD.
4) 10-Formyltetrahydrofolate <=> Tetrahydrofolate. Reaction R00943. No gene is listed for this step.

Further reactions
  5-Methyltetrahydrofolate <=> Tetrahydrofolate. 5-Methyltetrahydrofolate + L-Homocysteine <=> Tetrahydrofolate + L-Methionine (R00946, EC 2.1.1.13). Catalysed by 5-methyltetrahydrofolate--homocysteine methyltransferase: MCHIJ_35000.
  Tetrahydrofolate <=> 5,10-Methylenetetrahydrofolate. [Protein]-S8-aminomethyldihydrolipoyllysine + Tetrahydrofolate <=> Dihydrolipoylprotein + 5,10-Methylenetetrahydrofolate + Ammonia (R04125, EC 2.1.2.10). Catalysed by glycine cleavage system T protein (aminomethyltransferase): gcvT (MCHIJ_34210).
  5,10-Methylenetetrahydrofolate <=> Dihydrofolate. dUMP + 5,10-Methylenetetrahydrofolate <=> Dihydrofolate + dTMP (R02101, EC 2.1.1.45). Catalysed by thymidylate synthase: thyA (MCHIJ_44280).
  Dihydrofolate <=> Tetrahydrofolate. Tetrahydrofolate + NAD+ <=> Dihydrofolate + NADH + H+ (R00936, EC 1.5.1.3). Catalysed by dihydrofolate reductase: folA (MCHIJ_44270).
  Dihydrofolate <=> Tetrahydrofolate. Tetrahydrofolate + NADP+ <=> Dihydrofolate + NADPH + H+ (R00939, EC 1.5.1.3). Catalysed by dihydrofolate reductase: folA.
  5,10-Methylenetetrahydrofolate <=> Tetrahydrofolate. 5,10-Methylenetetrahydrofolate + dUMP + NADPH + H+ <=> Tetrahydrofolate + dTMP + NADP+ (R06613, EC 2.1.1.148). Catalysed by thymidylate synthase (FAD): thyX (MCHIJ_44250).
  5,10-Methenyltetrahydrofolate => Folinic acid. Folinic acid <=> 5,10-Methenyltetrahydrofolate + H2O (R02300, EC 2.1.2.10). Catalysed by glycine cleavage system T protein (aminomethyltransferase): gcvT.
  Folinic acid => 5,10-Methenyltetrahydrofolate. ATP + Folinic acid + H+ <=> ADP + Orthophosphate + 5,10-Methenyltetrahydrofolate (R02301, EC 6.3.3.2). Catalysed by 5-formyltetrahydrofolate cyclo-ligase: MCHIJ_23750.
  5,10-Methenyltetrahydrofolate => Tetrahydrofolate. 5'-Phosphoribosylglycinamide + 5,10-Methenyltetrahydrofolate + H2O <=> 5'-Phosphoribosyl-N-formylglycinamide + Tetrahydrofolate (R04326, EC 2.1.2.2). Catalysed by phosphoribosylglycinamide formyltransferase 1: purN (MCHIJ_23500).
  10-Formyltetrahydrofolate => Tetrahydrofolate. 10-Formyltetrahydrofolate + H2O <=> Formate + Tetrahydrofolate (R00944, EC 3.5.1.10). Catalysed by formyltetrahydrofolate deformylase: purU (MCHIJ_14930).
  10-Formyltetrahydrofolate => Tetrahydrofolate. L-Methionyl-tRNA + 10-Formyltetrahydrofolate <=> Tetrahydrofolate + N-Formylmethionyl-tRNA (R03940, EC 2.1.2.9). Catalysed by methionyl-tRNA formyltransferase: fmt (MCHIJ_41890).
  10-Formyltetrahydrofolate <=> Tetrahydrofolate. 10-Formyltetrahydrofolate + 5'-Phosphoribosylglycinamide <=> Tetrahydrofolate + 5'-Phosphoribosyl-N-formylglycinamide (R04325, EC 2.1.2.2). Catalysed by phosphoribosylglycinamide formyltransferase 1: purN.
  10-Formyltetrahydrofolate <=> Tetrahydrofolate. 10-Formyltetrahydrofolate + 1-(5'-Phosphoribosyl)-5-amino-4-imidazolecarboxamide <=> Tetrahydrofolate + 1-(5'-Phosphoribosyl)-5-formamido-4-imidazolecarboxamide (R04560, EC 2.1.2.3). Catalysed by phosphoribosylaminoimidazolecarboxamide formyltransferase / IMP cyclohydrolase: purH (MCHIJ_23510).
  Folate => Tetrahydrofolate. Tetrahydrofolate + 2 NAD+ <=> Folate + 2 NADH + 2 H+ (R00937, EC 1.5.1.3). Catalysed by dihydrofolate reductase: folA.
  Folate => Tetrahydrofolate. Tetrahydrofolate + 2 NADP+ <=> Folate + 2 NADPH + 2 H+ (R00940, EC 1.5.1.3). Catalysed by dihydrofolate reductase: folA.
  Folate <=> Dihydrofolate. Dihydrofolate + NAD+ <=> Folate + NADH + H+ (R02235, EC 1.5.1.3). Catalysed by dihydrofolate reductase: folA.
  Folate <=> Dihydrofolate. Dihydrofolate + NADP+ <=> Folate + NADPH + H+ (R02236, EC 1.5.1.3). Catalysed by dihydrofolate reductase: folA.

Modules complete in this genome
  Methionine degradation (M00035)
  Cysteine biosynthesis, homocysteine + serine => cysteine (M00338)
  Glycine cleavage system (M00621)
